A KEGG organism pathway
Organism: Hyaena hyaena (striped hyena) (Eukaryotes > Animals > Mammals > Carnivora)
The steps and any description are KEGG's general ones. This genome's genes are matched to them by orthology.

Interactions and regulation (reference wiring, genes placed by orthology)
  L-Glutamate activates GRM2/GRM3/120225119 [GRM3].
  GRM2/GRM3/120225119 [GRM3] activates GNAI2/GNAI3/GNAI1.
  GNAI2/GNAI3/GNAI1 inhibits ADCY5.
  ADCY5 activates 3',5'-Cyclic AMP.
  3',5'-Cyclic AMP activates PRKACB/PRKACA.
  Dopamine activates DRD1 and DRD2.
  DRD2 activates GNAI2/GNAI3/GNAI1.
  DRD1 activates GNAS/120234860 [GNAS].
  GNAS/120234860 [GNAS] activates ADCY5.
  Cocaine (USP) inhibits SLC6A3.
  PRKACB/PRKACA activates CREB1 group (CREB1, ATF2, ATF4, CREB3, CREB3L4, CREB3L1, CREB3L2, CREB3L3, CREB5, ATF6B).
  CREB1 group induces expression of PDYN and BDNF.
  GPSM1 inhibits GNAI2/GNAI3/GNAI1.
  RGS9 inhibits GNAI2/GNAI3/GNAI1.
  GRIN1 group (GRIN1, GRIN2A, GRIN2B, GRIN2C, GRIN2D, GRIN3A, GRIN3B) binds DLG4.
  CDK5R1 binds CDK5.
  CDK5 activates DLG4 and PPP1R1B by phosphorylation.
  PPP1R1B inhibits PRKACB/PRKACA.
  The complex of JUN + FOSB induces expression of GRIA2, NFKB1/RELA and CDK5.

Genes
  MAOA (120245055): amine oxidase [flavin-containing] A [K00274; EC 1.4.3.4]
  MAOB (120245059): amine oxidase [flavin-containing] B [K00274; EC 1.4.3.4]
  TH (120226898): tyrosine 3-monooxygenase [K00501; EC 1.14.16.2]
  DDC (120234040): aromatic-L-amino-acid decarboxylase [K01593; EC 4.1.1.28, 4.1.1.105]
  CDK5 (120230895): cyclin-dependent kinase 5 [K02090; EC 2.7.11.22]
  NFKB1 (120222817): nuclear factor NF-kappa-B p105 subunit isoform X1 [K02580]
  DRD1 (120236750): D(1A) dopamine receptor [K04144]
  DRD2 (120229898): D(2) dopamine receptor [K04145]
  PRKACB (120241649): cAMP-dependent protein kinase catalytic subunit beta isoform X1 [K04345; EC 2.7.11.11]
  PRKACA (120245321): cAMP-dependent protein kinase catalytic subunit alpha isoform X1 [K04345; EC 2.7.11.11]
  BDNF (120220096): brain-derived neurotrophic factor [K04355]
  ATF4 (120235229): cyclic AMP-dependent transcription factor ATF-4 [K04374]
  JUN (120236252): transcription factor AP-1 [K04448]
  ATF2 (120243894): cyclic AMP-dependent transcription factor ATF-2 isoform X1 [K04450]
  GRM2 (120239442): metabotropic glutamate receptor 2 isoform X1 [K04605]
  GRM3 (120222233): metabotropic glutamate receptor 3 [K04606]
  120225119: metabotropic glutamate receptor 3 [K04606]
  GNAI2 (120229291): guanine nucleotide-binding protein G(i) subunit alpha-2 [K04630]
  GNAI3 (120244506): guanine nucleotide-binding protein G(i) subunit alpha [K04630]
  GNAI1 (120245414): guanine nucleotide-binding protein G(i) subunit alpha-1 [K04630]
  GNAS (120234858): guanine nucleotide-binding protein G(s) subunit alpha isoforms XLas isoform X1 [K04632]
  120234860: neuroendocrine secretory protein 55 [K04632]
  RELA (120240185): transcription factor p65 [K04735]
  SLC6A3 (120235641): sodium-dependent dopamine transporter [K05036]
  GRIA2 (120248504): glutamate receptor 2 [K05198]
  GRIN1 (120222782): glutamate receptor ionotropic, NMDA 1 isoform X1 [K05208]
  GRIN2A (120239836): glutamate receptor ionotropic, NMDA 2A [K05209]
  GRIN2B (120236891): glutamate receptor ionotropic, NMDA 2B [K05210]
  GRIN2C (120228230): glutamate receptor ionotropic, NMDA 2C isoform X1 [K05211]
  GRIN2D (120240145): glutamate receptor ionotropic, NMDA 2D [K05212]
  GRIN3A (120220963): glutamate receptor ionotropic, NMDA 3A [K05213]
  GRIN3B (120242306): LOW QUALITY PROTEIN: glutamate receptor ionotropic, NMDA 3B [K05214]
  CREB1 (120220409): cyclic AMP-responsive element-binding protein 1 isoform X1 [K05870]
  ADCY5 (120237362): adenylate cyclase type 5 isoform X1 [K08045; EC 4.6.1.1]
  SLC18A1 (120234024): chromaffin granule amine transporter isoform X1 [K08155]
  SLC18A2 (120235149): synaptic vesicular amine transporter [K08155]
  FOSB (120240598): protein FosB [K09029]
  CREB5 (120230339): cyclic AMP-responsive element-binding protein 5 isoform X1 [K09047]
  CREB3 (120221289): cyclic AMP-responsive element-binding protein 3 isoform X1 [K09048]
  CREB3L4 (120221513): cyclic AMP-responsive element-binding protein 3-like protein 4 isoform X1 [K09048]
  CREB3L1 (120228497): cyclic AMP-responsive element-binding protein 3-like protein 1 [K09048]
  CREB3L2 (120232978): cyclic AMP-responsive element-binding protein 3-like protein 2 [K09048]
  CREB3L3 (120242085): cyclic AMP-responsive element-binding protein 3-like protein 3 [K09048]
  ATF6B (120221927): cyclic AMP-dependent transcription factor ATF-6 beta isoform X1 [K09049]
  CDK5R1 (120246179): cyclin-dependent kinase 5 activator 1 [K11716]
  DLG4 (120231439): disks large homolog 4 isoform X1 [K11828]
  RGS9 (120230278): regulator of G-protein signaling 9 isoform X1 [K13765]
  PPP1R1B (120229084): protein phosphatase 1 regulatory subunit 1B isoform X1 [K15494]
  GPSM1 (120221957): G-protein signaling modulator 1 [K15839]
  PDYN (120235376): proenkephalin-B [K15840]

Name of this pathway: Cocaine addiction - Hyaena hyaena (striped hyena)
KEGG pathway hhv05030
Class: Human Diseases > Substance dependence
